Organism: Flavobacterium profundi. Proteins placed by automatic annotation (unreviewed entries).

Sub-pathway: 2-oxobutanoate from L-threonine
Step 1 of 1: threonine ammonia-lyase (EC 4.3.1.19). Genes: ilvA (GOQ30_08985, A0A6I4IHZ3)
  L-threonine = 2-oxobutanoate + NH4(+) [RHEA:22108]

Sub-pathway: L-isoleucine from 2-oxobutanoate
Step 1 of 4: acetolactate synthase (EC 2.2.1.6). Genes: ilvN (GOQ30_08975, A0A6I4II39), ilvB (GOQ30_08970, A0A6I4ISM2)
  2 pyruvate + H(+) = (2S)-2-acetolactate + CO2 [RHEA:25249]
Step 3 of 4: dihydroxy-acid dehydratase (EC 4.2.1.9). Genes: ilvD (GOQ30_08965, A0A6I4ISB3)
  (2R)-2,3-dihydroxy-3-methylbutanoate = 3-methyl-2-oxobutanoate + H2O [RHEA:24809]
  (2R,3R)-2,3-dihydroxy-3-methylpentanoate = (S)-3-methyl-2-oxopentanoate + H2O [RHEA:27694]
Step 4 of 4: branched-chain-amino-acid transaminase (EC 2.6.1.42). Genes: GOQ30_12570 (A0A6I4IT03)
  L-leucine + 2-oxoglutarate = 4-methyl-2-oxopentanoate + L-glutamate [RHEA:18321]
  L-valine + 2-oxoglutarate = 3-methyl-2-oxobutanoate + L-glutamate [RHEA:24813]
  L-isoleucine + 2-oxoglutarate = (S)-3-methyl-2-oxopentanoate + L-glutamate [RHEA:24801]
Step 4 of 4: branched-chain-amino-acid transaminase (EC 2.6.1.42). Genes: ilvE (GOQ30_08960, A0A6I4IHZ5)
  L-valine + 2-oxoglutarate = 3-methyl-2-oxobutanoate + L-glutamate [RHEA:24813]
  L-leucine + 2-oxoglutarate = 4-methyl-2-oxopentanoate + L-glutamate [RHEA:18321]
  L-isoleucine + 2-oxoglutarate = (S)-3-methyl-2-oxopentanoate + L-glutamate [RHEA:24801]

Not placed at a step:
Other members. Genes: ilvC (GOQ30_08980, A0A6I4IL51)

Pathway: L-isoleucine biosynthesis (amino-acid biosynthesis) in Flavobacterium profundi.
